MapMan bin: Protein biosynthesis > ribosome biogenesis > rRNA biosynthesis > rRNA processing factor (APUM23)
Species: Manihot esculenta
Database: MapMan bin assignment (MapMan store resource 540)
Identifier: 17.1.1.3
Parent bin: Protein biosynthesis > ribosome biogenesis > rRNA biosynthesis

Genes assigned to this bin (1):
- LOC110613504 (pumilio homolog 23)
